Protoheme biosynthesis in Amycolatopsis alkalitolerans

Class: Porphyrin-containing compound metabolism. Proteins placed by automatic annotation (unreviewed entries).

Member: coproporphyrinogen III oxidase (coproporphyrin-forming) (EC 1.3.3.15). Genes: hemG (FG385_08135, A0A5C4M4W5)
  coproporphyrinogen III + 3 O2 = coproporphyrin III + 3 H2O2 [RHEA:43436]
Member: coproporphyrin ferrochelatase (EC 4.99.1.9). Genes: cpfC (FG385_15085, A0A5C4M2N7)
  Fe-coproporphyrin III + 2 H(+) = coproporphyrin III + Fe(2+) [RHEA:49572]
